# Cobalamin transport and metabolism - Brucella pinnipedialis B2/94
KEGG pathway bpp04980
Organism: Brucella pinnipedialis B2/94 (Prokaryotes > Bacteria > Alphaproteobacteria > Brucella)
Derived from the reference map by orthology, which does not show that the pathway is active here.
Class: Organismal Systems > Digestive system

[Interactions and regulation (reference wiring, genes placed by orthology)]
- BPI_I2035 [MMAB] activates Cob(II)alamin by binding.
- Cobamide coenzyme activates bhbA.

[Genes]
- BPI_I2035: ATP:cob(I)alamin adenosyltransferase [K00798; EC 2.5.1.17]
- bhbA (BPI_I1238): methylmalonyl-CoA mutase [K01847; EC 5.4.99.2]
- metH (BPI_I189): B12-dependent methionine synthase [K00548; EC 2.1.1.13]
